# Pyruvate metabolism - Halarcobacter bivalviorum
KEGG pathway hbv00620
Organism: Halarcobacter bivalviorum (Prokaryotes > Bacteria > Campylobacterota > Halarcobacter)
Projected from a reference pathway through KEGG orthologs, so not all of it need apply to this organism.
Class: Metabolism > Carbohydrate metabolism

Pyruvate oxidation, pyruvate => acetyl-CoA (module M00307, complete in this genome):
1. Pyruvate + Thiamin diphosphate => 2-(alpha-Hydroxyethyl)thiamine diphosphate. Pyruvate + Thiamin diphosphate <=> 2-(alpha-Hydroxyethyl)thiamine diphosphate + CO2 (R00014, EC 1.2.4.1). Catalysed by pyruvate dehydrogenase E1 component: aceE (ABIV_1155).
2. 2-(alpha-Hydroxyethyl)thiamine diphosphate + Enzyme N6-(lipoyl)lysine <=> [Dihydrolipoyllysine-residue acetyltransferase] S-acetyldihydrolipoyllysine + Thiamin diphosphate (R03270, EC 1.2.4.1). Catalysed by pyruvate dehydrogenase E1 component: aceE.
3. [Dihydrolipoyllysine-residue acetyltransferase] S-acetyldihydrolipoyllysine <=> Acetyl-CoA + Enzyme N6-(dihydrolipoyl)lysine. Acetyl-CoA + Enzyme N6-(dihydrolipoyl)lysine <=> CoA + [Dihydrolipoyllysine-residue acetyltransferase] S-acetyldihydrolipoyllysine (R02569, EC 2.3.1.12). Catalysed by pyruvate dehydrogenase E2 component (dihydrolipoyllysine-residue acetyltransferase): aceF (ABIV_1156).
  Alternative to steps 1-3: Pyruvate => Acetyl-CoA. Pyruvate + CoA + NAD+ <=> Acetyl-CoA + CO2 + NADH + H+ (R00209, EC 1.2.1.104). Catalysed by pyruvate dehydrogenase E1 component: aceE; dihydrolipoyl dehydrogenase: lpdA (ABIV_1157); pyruvate dehydrogenase E2 component (dihydrolipoyllysine-residue acetyltransferase): aceF. Alternatively: 2 Reduced ferredoxin + Acetyl-CoA + CO2 + 2 H+ <=> 2 Oxidized ferredoxin + Pyruvate + CoA (R01196, EC 1.2.7.1, 1.2.7.11). Catalysed by 2-oxoglutarate/2-oxoacid ferredoxin oxidoreductase subunit alpha: oorA (ABIV_1654); 2-oxoglutarate/2-oxoacid ferredoxin oxidoreductase subunit beta: oorB (ABIV_1655); pyruvate-ferredoxin/flavodoxin oxidoreductase: por (ABIV_0170). Alternatively: Pyruvate + CoA + Oxidized flavodoxin <=> Acetyl-CoA + CO2 + Reduced flavodoxin (R10866, EC 1.2.8.1). Catalysed by pyruvate-ferredoxin/flavodoxin oxidoreductase: por.
4. Enzyme N6-(dihydrolipoyl)lysine <=> Enzyme N6-(lipoyl)lysine. Enzyme N6-(dihydrolipoyl)lysine + NAD+ <=> Enzyme N6-(lipoyl)lysine + NADH + H+ (R07618, EC 1.8.1.4). Catalysed by dihydrolipoyl dehydrogenase: lpdA.

Phosphate acetyltransferase-acetate kinase pathway, acetyl-CoA => acetate (module M00579, complete in this genome):
1. Acetyl-CoA <=> Acetyl phosphate. Acetyl-CoA + Orthophosphate <=> CoA + Acetyl phosphate (R00230, EC 2.3.1.8). Catalysed by phosphate acetyltransferase: pta (ABIV_0576).
2. Acetyl phosphate <=> Acetate. ATP + Acetate <=> ADP + Acetyl phosphate (R00315, EC 2.7.2.1). Catalysed by acetate kinase: ackA1 (ABIV_0575), ackA2 (ABIV_0577).

Further reactions:
  (S)-Malate <=> Pyruvate + CO2. (S)-Malate + NADP+ <=> Pyruvate + CO2 + NADPH + H+ (R00216, EC 1.1.1.40). Catalysed by malate dehydrogenase (oxaloacetate-decarboxylating)(NADP+): maeA (ABIV_1229).
  Oxaloacetate <=> (S)-Malate. (S)-Malate + NAD+ <=> Oxaloacetate + NADH + H+ (R00342, EC 1.1.1.37). Catalysed by malate dehydrogenase: mdh (ABIV_1478).
  Phosphoenolpyruvate => Pyruvate. ATP + Pyruvate <=> ADP + Phosphoenolpyruvate (R00200, EC 2.7.1.40). Catalysed by pyruvate kinase: pykF (ABIV_0261).
  Acetate <=> Acetyl adenylate. ATP + Acetate <=> Diphosphate + Acetyl adenylate (R00316, EC 6.2.1.1). Catalysed by acetyl-CoA synthetase: ABIV_1150.
  Acetyl adenylate <=> Acetyl-CoA. Acetyl adenylate + CoA <=> AMP + Acetyl-CoA (R00236, EC 6.2.1.1). Catalysed by acetyl-CoA synthetase: ABIV_1150.
  Pyruvate => Oxaloacetate. ATP + Pyruvate + HCO3- <=> ADP + Orthophosphate + Oxaloacetate (R00344, EC 6.4.1.1). Catalysed by pyruvate carboxylase subunit B: oadA1 (ABIV_1302), oadA2 (ABIV_2121).
  Acetyl-CoA => Malonyl-CoA. ATP + Acetyl-CoA + HCO3- <=> ADP + Orthophosphate + Malonyl-CoA (R00742, EC 6.4.1.2). Catalysed by acetyl-CoA carboxylase, biotin carboxylase subunit: accC (ABIV_0065); acetyl-CoA carboxylase carboxyl transferase subunit alpha: accA (ABIV_2211); acetyl-CoA carboxylase carboxyl transferase subunit beta: accD (ABIV_0539); acetyl-CoA carboxylase biotin carboxyl carrier protein: accB (ABIV_0066).
  Acetyl-CoA => alpha-Isopropylmalate. alpha-Isopropylmalate + CoA <=> Acetyl-CoA + 3-Methyl-2-oxobutanoic acid + H2O (R01213, EC 2.3.3.13). Catalysed by 2-isopropylmalate synthase: leuA (ABIV_0550), leuAII (ABIV_0748).
  (R)-Lactate => Pyruvate. (R)-Lactate + Acceptor <=> Pyruvate + Reduced acceptor (R00297, EC 1.1.99.6). Catalysed by D-lactate dehydrogenase: ABIV_0077.
  Oxaloacetate <=> Phosphoenolpyruvate. ATP + Oxaloacetate <=> ADP + Phosphoenolpyruvate + CO2 (R00341, EC 4.1.1.49). Catalysed by phosphoenolpyruvate carboxykinase (ATP): pckA (ABIV_1300).
  Phosphoenolpyruvate => Pyruvate. Nucleoside triphosphate + Pyruvate <=> NDP + Phosphoenolpyruvate (R02320, EC 2.7.1.40). Catalysed by pyruvate kinase: pykF.
  Oxaloacetate => Pyruvate. Oxaloacetate + 2 Sodium cation <=> Pyruvate + CO2 + 2 Sodium cation (R12212, EC 7.2.4.2). Catalysed by oxaloacetate decarboxylase (Na+ extruding) subunit gamma: oadG1 (ABIV_1303), oadG2 (ABIV_2122); carboxybiotin decarboxylase: oadB1 (ABIV_1301), oadB2 (ABIV_2120).
  (S)-Malate <=> Fumarate. (S)-Malate <=> Fumarate + H2O (R01082, EC 4.2.1.2). Catalysed by fumarate hydratase, class I: fumA (ABIV_1142); fumarate hydratase, class II: fumC (ABIV_1141).
  Fumarate => Succinate. Quinone + Succinate <=> Hydroquinone + Fumarate (R02164, EC 1.3.5.1). Catalysed by succinate dehydrogenase flavoprotein subunit: frdA (ABIV_0324); succinate dehydrogenase iron-sulfur subunit: frdB (ABIV_0323); succinate dehydrogenase subunit C: frdC (ABIV_0325).
  (S)-Malate <=> Oxaloacetate. (S)-Malate + FAD <=> Oxaloacetate + FADH2 (R01257, EC 1.1.5.4). Catalysed by malate dehydrogenase (quinone): mqo (ABIV_0599).
  Acetaldehyde <=> Acetate. Acetaldehyde + NADP+ + H2O <=> Acetate + NADPH + H+ (R00711, EC 1.2.1.-). Catalysed by aldehyde dehydrogenase: aldB (ABIV_2112).
  (R)-S-Lactoylglutathione => (R)-Lactate. (R)-S-Lactoylglutathione + H2O <=> Glutathione + (R)-Lactate (R01736, EC 3.1.2.6). Catalysed by hydroxyacylglutathione hydrolase: ABIV_1248.
  (R)-Lactaldehyde <=> Methylglyoxal. (R)-Lactaldehyde + NAD+ <=> Methylglyoxal + NADH + H+ (R02527, EC 1.1.1.79). Catalysed by glyoxylate/hydroxypyruvate reductase: ABIV_1577.

Compounds on the reference map, across all species:
Pyruvate; Acetyl-CoA; Acetate; Oxaloacetate; Succinate; Formate; Thiamin diphosphate; Phosphoenolpyruvate; Malonyl-CoA; Acetaldehyde; Fumarate; (S)-Malate; (S)-Lactate; Acetyl phosphate; (R)-Lactate; Acetoacetyl-CoA; (S)-Lactaldehyde; Ethanol; Methylglyoxal; (R)-Lactaldehyde; (R)-2-Hydroxybutane-1,2,4-tricarboxylate; (R)-2-Ethylmalate; alpha-Isopropylmalate; Acetylenedicarboxylate; (R)-S-Lactoylglutathione; 2-Hydroxyethylenedicarboxylate; 2-(alpha-Hydroxyethyl)thiamine diphosphate; Acetyl adenylate; 2-Propylmalate; Enzyme N6-(lipoyl)lysine; Enzyme N6-(dihydrolipoyl)lysine; [Dihydrolipoyllysine-residue acetyltransferase] S-acetyldihydrolipoyllysine

Modules complete in this genome:
  Phosphate acetyltransferase-acetate kinase pathway, acetyl-CoA => acetate (M00579)
  Pyruvate oxidation, pyruvate => acetyl-CoA (M00307)

Related pathways:
  Glycolysis / Gluconeogenesis; Citrate cycle (TCA cycle); Fatty acid biosynthesis; Alanine, aspartate and glutamate metabolism; Glycine, serine and threonine metabolism; Valine, leucine and isoleucine biosynthesis; Lysine biosynthesis; Glyoxylate and dicarboxylate metabolism; Propanoate metabolism; Butanoate metabolism; Nicotinate and nicotinamide metabolism
